RNA processing > RNA modification > mRNA methylation
Zoysia japonica ssp. nagirizaki, MapMan bin assignment (PLAZA 5.0)

Identifier: 16.5.8
Parent bin: RNA processing > RNA modification
Child terms with annotated genes: RNA processing > RNA modification > mRNA methylation > adenosine N6-methylation (6); RNA processing > RNA modification > mRNA methylation > N6-methyladenosine methylation reading (7); RNA processing > RNA modification > mRNA methylation > N6-methyladenosine demethylation (2)

RNA processing > RNA modification > mRNA methylation > adenosine N6-methylation (6):
- Zjn_sc00046.1.g00990.1.sm.mkhc
- Zjn_sc00085.1.g00530.1.sm.mkhc
- Zjn_sc00086.1.g00560.1.am.mk
- Zjn_sc00108.1.g00930.1.sm.mkhc
- Zjn_sc01005.1.g00010.1.sm.mkhc
- Zjn_sc02329.1.g00010.1.am.mkhc

RNA processing > RNA modification > mRNA methylation > N6-methyladenosine methylation reading (7):
Zjn_sc00002.1.g13940.1.sm.mkhc, Zjn_sc00003.1.g11840.1.sm.mkhc, Zjn_sc00014.1.g04110.1.sm.mkhc, Zjn_sc00030.1.g03150.1.sm.mkhc, Zjn_sc00078.1.g03050.1.sm.mkhc, Zjn_sc00142.1.g00480.1.sm.mkhc, Zjn_sc00183.1.g00130.1.sm.mkhc

RNA processing > RNA modification > mRNA methylation > N6-methyladenosine demethylation (2):
- Zjn_sc00012.1.g09630.1.sm.mkhc
- Zjn_sc00049.1.g00060.1.sm.mkhc
